Organism: Paxillus involutus ATCC 200175. Proteins placed by automatic annotation (unreviewed entries).

Member: diphthine methyl ester synthase (EC 2.1.1.314). Genes: PAXINDRAFT_77295 (A0A0C9TZ00)
  2-[(3S)-amino-3-carboxypropyl]-L-histidyl-[translation elongation factor 2] + 4 S-adenosyl-L-methionine = diphthine methyl ester-[translation elongation factor 2] + 4 S-adenosyl-L-homocysteine + 3 H(+) [RHEA:42652]
Member. Genes: PAXINDRAFT_77898 (A0A0C9SYP6)
  [3Fe-4S](1+)-[protein] + Fe(2+)-[Dph3] = [3Fe-4S](0)-[protein] + Fe(3+)-[Dph3] [RHEA:71235]
  2 [3Fe-4S](0)-[protein] + 2 Fe(2+)-[Dph3] + NADH = 2 [4Fe-4S](1+)-[protein] + 2 [Dph3] + NAD(+) + H(+) [RHEA:71239]
Other members. Genes: PAXINDRAFT_103950 (A0A0C9TCI5)

Pathway: peptidyl-diphthamide biosynthesis (protein modification) in Paxillus involutus ATCC 200175.
